Cysteine and methionine metabolism in Phocaeicola faecalis
Subsystem of 2786956.3 (emmamglass/ProbioticsAndWomensHealth), a genome-scale metabolic model of Phocaeicola faecalis. It holds 23 reactions and 29 genes.
The model file names no subsystems; reactions are grouped by the subsystem or pathway that their identifiers have in BiGG, VMH, KEGG or MetaCyc, so a group may be only a fragment of its pathway.
Gene identifiers with a prefix, such as bvu:BVU_2444, appear to be sequence matches in KEGG and can belong to other species.

- L-Serine <-> Dehydroalanine + H2O in the cytosol. L-Serine hydro-lyase (deaminating) (EC 4.3.1.17), encoded by bvu:BVU_2444.
- L-Cystine + H2O <-> Thiocysteine + NH3 + Pyruvate in the cytosol. L-Cystine L-Cysteine-Lyase (Deaminating) (EC 4.4.1.1, 4.4.1.8), encoded by bdh:GV66_10655.
- (2R)-2-azaniumyl-4-{[(2R)-2-azaniumyl-2-carboxylatoethyl]sulfanyl}butanoate + H2O -> Homocysteine + NH3 + Pyruvate in the cytosol. Beta-cystathionase (EC 4.4.1.8), encoded by bdh:GV66_10655.
- Homocysteine + 5-Methyltetrahydrofolate <-> L-Methionine + Tetrahydrofolate in the cytosol. 5-Methyltetrahydrofolate:L-homocysteine S-methyltransferase (EC 2.1.1.13), encoded by parc:CI960_12965 or daa:AKL17_2636 or bvu:BVU_2528.
- H2O + L-Methionine -> 2-Oxobutyrate + MTTL + NH3 in the cytosol. L-Methionine methanethiol-lyase (deaminating) (EC 4.4.1.11), encoded by cbi:CLJ_B0032.
- H2O + L-Methionine + trdox <-> L-Methionine S-oxide + trdrd in the cytosol. L-methionine:oxidized-thioredoxin S-oxidoreductase (EC 1.8.4.13, 1.8.4.14), encoded by bdo:EL88_11630.
- H2O + ATP + L-Methionine -> Phosphate + PPi + S-Adenosyl-L-methionine + H+ in the cytosol. Methionine Adenosyltransferase (EC 2.5.1.6), encoded by bvu:BVU_1184.
- DNA cytosine + S-Adenosyl-L-methionine <-> DNA 5-methylcytosine + S-Adenosyl-homocysteine + H+ in the cytosol. DNA (cytosine-5-)-methyltransferase (EC 2.1.1.37), encoded by esu:EUS_06770 or ank:AnaeK_3948 or bis:DXK01_007610 or sgq:SGLAD_v1c04160.
- H2O + S-Adenosyl-homocysteine <-> S-Ribosylhomocysteine + Adenine in the cytosol. S-Adenosyl-L-homocysteine homocysteinylribohydrolase (EC 3.2.2.9), encoded by bdo:EL88_23965.
- 5-Methylthioadenosine + H2O <-> 5-Methylthio-D-ribose + Adenine in the cytosol. 5'-methylthioadenosine nucleosidase (EC 3.2.2.16, 3.2.2.9), encoded by bdo:EL88_23965.
- methylthioribose-1-phosphate + Adenine -> Phosphate + 5-Methylthioadenosine in the cytosol. S-Methyl-5'-Thioadenosine:Phosphate S-Methyl-5-Thio-Alpha-D-Ribosyl-Transferase (EC 2.4.2.28), encoded by thef:E1B22_09150.
- S-Ribosylhomocysteine -> N-(3-Oxododecanoyl)homoserine lactone + Homocysteine in the cytosol. S-(5-deoxy-D-ribos-5-yl)-L-homocysteine homocysteine-lyase[(4S)-4,5-dihydroxypentan-2,3-dione-forming] (EC 4.4.1.21), encoded by bvu:BVU_0895.
- L-Homoserine + Succinyl-CoA -> O-Succinyl-L-homoserine + CoA in the cytosol. Homoserine O-Succinyltransferase (EC 2.3.1.46), encoded by bdo:EL88_03165.
- Acetyl-CoA + L-Homoserine -> O-Acetyl-L-homoserine + CoA in the cytosol. Acetyl-CoA:L-homoserine O-acetyltransferase (EC 2.3.1.31), encoded by bdo:EL88_03165.
- H2S + O-Acetyl-L-homoserine -> Acetate + Homocysteine in the cytosol. O-Acetyl-L-Homoserine:Hydrogen Sulfide S-(3-Amino-3-Carboxypropyl)Transferase (EC 2.5.1.49, 4.2.99.10), encoded by bvu:BVU_0770 or bxy:BXY_09990.
- Acetyl-CoA + L-Serine <-> O-Acetyl-L-serine + CoA in the cytosol. Serine Acetyltransferase (EC 2.3.1.30), encoded by bsym:CIT39_05030 or bvu:BVU_1092.
- H2S + O-Acetyl-L-serine -> Acetate + L-Cysteine in the cytosol. Cysteine Synthase (EC 2.5.1.47, 2.5.1.65), encoded by bdh:GV66_02265 or pfla:Pflav_073950.
- L-Cysteine + H2O -> H2S + NH3 + Pyruvate + H+ in the cytosol. L-Cysteine Hydrogen-Sulfide-Lyase (Deaminating; Pyruvate-Forming) (EC 4.1.99.1, 4.4.1.1, 4.4.1.28), encoded by bdh:GV66_10655 or mja:MJ_1025.
- Mercaptopyruvate + L-Glutamate <-> 2-Oxoglutarate + L-Cysteine in the cytosol. CGT (EC 2.6.1.1, 2.6.1.3), encoded by bvu:BVU_3865 or bvu:BVU_0144 or mwo:MWSIV6_0426.
- L-Cysteate + 2-Oxoglutarate <-> 3-Sulfopyruvate + L-Glutamate in the cytosol. L-Cysteate:2-oxoglutarate aminotransferase (EC 2.6.1.1), encoded by bvu:BVU_3865 or bvu:BVU_0144 or mwo:MWSIV6_0426.
- 3-Sulfinoalanine + 2-Oxoglutarate <-> 3-Sulfinopyruvate + L-Glutamate in the cytosol. 3-Sulfino-L-Alanine:2-Oxoglutarate Aminotransferase (EC 2.6.1.1), encoded by bvu:BVU_3865 or bvu:BVU_0144 or mwo:MWSIV6_0426.
- (2R)-3-Sulfolactate + NAD <-> NADH + H+ + 3-Sulfopyruvate in the cytosol. (R)-2-hydroxyacid:NAD+ oxidoreductase (EC 1.1.1.272, 1.1.1.337), encoded by bdo:EL88_21690 or bvu:BVU_0256.
- 3-Sulfinoalanine + H+ <-> Sulfur dioxide + L-Alanine in the cytosol. 3-Sulfino-L-alanine 4-carboxy-lyase (EC 4.1.1.12), encoded by bdo:EL88_04250.

Genes: bvu:BVU_2444, bdh:GV66_10655, mja:MJ_1025, bdo:EL88_03165, bsym:CIT39_05030, bvu:BVU_1092, esu:EUS_06770, ank:AnaeK_3948, bis:DXK01_007610, sgq:SGLAD_v1c04160, cbi:CLJ_B0032, bdo:EL88_11630, bdh:GV66_02265, pfla:Pflav_073950, parc:CI960_12965, daa:AKL17_2636, bvu:BVU_2528, bvu:BVU_0770, bxy:BXY_09990, bvu:BVU_0895, bvu:BVU_3865, bvu:BVU_0144, mwo:MWSIV6_0426, bdo:EL88_23965, bdo:EL88_04250, bdo:EL88_21690, bvu:BVU_0256, thef:E1B22_09150, bvu:BVU_1184